NADH dehydrogenase in Nitrosospira multiformis ATCC 25196

Genome GCF_000196355.1 (Betaproteobacteria); 14 of 15 orthologous groups present.

- NuoB, NADH:ubiquinone oxidoreductase 20 kD subunit (chain B) or related Fe-S oxidoreductase (COG0377; EC 7.1.1.2): NMUL_RS05745 (WP_011380436.1, 158 aa)
- NuoD, NADH:ubiquinone oxidoreductase 49 kD subunit (chain D) (COG0649; EC 7.1.1.2): NMUL_RS05350 (WP_011380363.1, 608 aa), NMUL_RS05755 (WP_011380438.1, 417 aa)
- NuoK, NADH:ubiquinone oxidoreductase subunit 11 or 4L (chain K) (COG0713; EC 7.1.1.2): NMUL_RS05385 (WP_011380370.1, 115 aa), NMUL_RS05790 (WP_176980959.1, 101 aa)
- NuoA, NADH:ubiquinone oxidoreductase subunit 3 (chain A) (COG0838; EC 7.1.1.2): NMUL_RS05340 (WP_238529899.1, 134 aa), NMUL_RS05740 (WP_011380435.1, 118 aa)
- NuoJ, NADH:ubiquinone oxidoreductase subunit 6 (chain J) (COG0839; EC 7.1.1.2): NMUL_RS05380 (WP_011380369.1, 188 aa), NMUL_RS05785 (WP_011380444.1, 201 aa)
- NuoC, NADH:ubiquinone oxidoreductase 27 kD subunit (chain C) (COG0852; EC 7.1.1.2): NMUL_RS05350 (WP_011380363.1, 608 aa), NMUL_RS05750 (WP_011380437.1, 205 aa)
- NuoH, NADH:ubiquinone oxidoreductase subunit 1 (chain H) (COG1005; EC 7.1.1.2): NMUL_RS05370 (WP_011380367.1, 317 aa), NMUL_RS05775 (WP_011380442.1, 366 aa)
- NuoN, NADH:ubiquinone oxidoreductase subunit 2 (chain N) (COG1007; EC 7.1.1.2): NMUL_RS05400 (WP_011380373.1, 507 aa), NMUL_RS05805 (WP_011380448.1, 481 aa)
- NuoM, NADH:ubiquinone oxidoreductase subunit 4 (chain M) (COG1008; EC 7.1.1.2): NMUL_RS05395 (WP_011380372.1, 500 aa), NMUL_RS05800 (WP_011380447.1, 495 aa)
- NuoL, Membrane H+-translocase/NADH:ubiquinone oxidoreductase subunit 5 (chain L)/Multisubunit Na+/H+ antiporter, MnhA subunit (COG1009; EC 7.1.1.2): NMUL_RS03740 (WP_011380066.1, 630 aa), NMUL_RS05390 (WP_011380371.1, 662 aa), NMUL_RS05795 (WP_104009681.1, 647 aa), NMUL_RS08340 (WP_011380919.1, 1024 aa)
- NuoG, NADH dehydrogenase/NADH:ubiquinone oxidoreductase 75 kD subunit (chain G) (COG1034; EC 7.1.1.2): NMUL_RS05365 (WP_011380366.1, 942 aa), NMUL_RS05770 (WP_011380441.1, 809 aa), NMUL_RS08765 (WP_011380992.1, 245 aa)
- NuoI, Formate hydrogenlyase subunit 6/NADH:ubiquinone oxidoreductase 23 kD subunit (chain I) (COG1143; EC 7.1.1.2): NMUL_RS05375 (WP_011380368.1, 171 aa), NMUL_RS05780 (WP_011380443.1, 162 aa), NMUL_RS14230 (WP_011382012.1, 86 aa)
- NuoF, NADH:ubiquinone oxidoreductase, NADH-binding 51 kD subunit (chain F) (COG1894; EC 7.1.1.2): NMUL_RS05360 (WP_011380365.1, 425 aa), NMUL_RS05765 (WP_011380440.1, 425 aa), NMUL_RS08760 (WP_011380991.1, 598 aa)
- NuoE, NADH:ubiquinone oxidoreductase 24 kD subunit (chain E) (COG1905; EC 7.1.1.2): NMUL_RS05355 (WP_011380364.1, 168 aa), NMUL_RS05760 (WP_011380439.1, 158 aa), NMUL_RS08760 (WP_011380991.1, 598 aa)
Not found in this genome: NDUFA12 (COG3761)
